A KEGG organism pathway
Organism: Renibacterium salmoninarum (Prokaryotes > Bacteria > Actinomycetota > Renibacterium)
Projected from a reference pathway through KEGG orthologs, so not all of it need apply to this organism.

Reactions
Propanoyl-CoA <=> Propenoyl-CoA. Propanoyl-CoA + Oxygen <=> Propenoyl-CoA + Hydrogen peroxide (R12356, EC 1.3.3.6). Catalysed by acyl-CoA oxidase: RSal33209_2074.
Propenoyl-CoA <=> 3-Hydroxypropionyl-CoA. 3-Hydroxypropionyl-CoA <=> Propenoyl-CoA + H2O (R03045, EC 4.2.1.17). Catalysed by enoyl-CoA hydratase: RSal33209_1848; 3-hydroxyacyl-CoA dehydrogenase / enoyl-CoA hydratase / 3-hydroxybutyryl-CoA epimerase: RSal33209_3440.
3-Oxopropanoate => Acetyl-CoA. 3-Oxopropanoate + CoA + NAD+ <=> Acetyl-CoA + CO2 + NADH + H+ (R00705, EC 1.2.1.18, 1.2.1.27). Catalysed by malonate-semialdehyde dehydrogenase (acetylating) / methylmalonate-semialdehyde dehydrogenase: RSal33209_1851, RSal33209_1803.
3-Oxopropanoate => Acetyl-CoA. 3-Oxopropanoate + CoA + NADP+ <=> Acetyl-CoA + CO2 + NADPH + H+ (R00706, EC 1.2.1.18). Catalysed by malonate-semialdehyde dehydrogenase (acetylating) / methylmalonate-semialdehyde dehydrogenase: RSal33209_1851, RSal33209_1803.
Propanoyl-CoA => (S)-Methylmalonyl-CoA. ATP + Propanoyl-CoA + HCO3- <=> ADP + Orthophosphate + (S)-Methylmalonyl-CoA (R01859, EC 6.4.1.3). Catalysed by acetyl-CoA/propionyl-CoA/long-chain acyl-CoA carboxylase, biotin carboxylase, biotin carboxyl carrier protein: RSal33209_2957; propionyl-CoA/long-chain acyl-CoA carboxylase carboxyl transferase subunit: RSal33209_2951.
Oxaloacetate + Propanoyl-CoA <=> 2-Methylcitrate. 2-Methylcitrate + CoA <=> Propanoyl-CoA + Oxaloacetate + H2O (R00931, EC 2.3.3.5). Catalysed by 2-methylcitrate synthase: RSal33209_0824.
2-Methylcitrate => (Z)-But-2-ene-1,2,3-tricarboxylate. 2-Methylcitrate <=> (Z)-But-2-ene-1,2,3-tricarboxylate + H2O (R04424, EC 4.2.1.79). Catalysed by 2-methylcitrate dehydratase: RSal33209_0826.
(2S,3R)-3-Hydroxybutane-1,2,3-tricarboxylate <=> Succinate. (2S,3R)-3-Hydroxybutane-1,2,3-tricarboxylate <=> Pyruvate + Succinate (R00409, EC 4.1.3.30). Catalysed by methylisocitrate lyase: RSal33209_0825.
Propanoyl-CoA <=> Propionyladenylate. Propionyladenylate + CoA <=> AMP + Propanoyl-CoA (R00926, EC 6.2.1.1). Catalysed by acetyl-CoA synthetase: RSal33209_1846, RSal33209_2768.
Propionyladenylate <=> Propanoate. ATP + Propanoate <=> Diphosphate + Propionyladenylate (R01354, EC 6.2.1.1). Catalysed by acetyl-CoA synthetase: RSal33209_1846, RSal33209_2768.
Thiamin diphosphate + 2-Oxobutanoate => 2-(alpha-Hydroxypropyl)thiamine diphosphate. 2-Oxobutanoate + Thiamin diphosphate <=> 2-(alpha-Hydroxypropyl)thiamine diphosphate + CO2 (R10996, EC 1.2.4.4). Catalysed by 2-oxoisovalerate dehydrogenase E1 component subunit alpha: RSal33209_0568, RSal33209_2653, RSal33209_0546, RSal33209_1512; 2-oxoisovalerate dehydrogenase E1 component subunit beta: RSal33209_0547, RSal33209_1511, RSal33209_0569, RSal33209_2652.
2-(alpha-Hydroxypropyl)thiamine diphosphate + Enzyme N6-(lipoyl)lysine <=> Enzyme N6-(S-propyldihydrolipoyl)lysine + Thiamin diphosphate (R10997, EC 1.2.4.4). Catalysed by 2-oxoisovalerate dehydrogenase E1 component subunit alpha: RSal33209_0568, RSal33209_2653, RSal33209_0546, RSal33209_1512; 2-oxoisovalerate dehydrogenase E1 component subunit beta: RSal33209_0547, RSal33209_1511, RSal33209_0569, RSal33209_2652.
Enzyme N6-(S-propyldihydrolipoyl)lysine => Enzyme N6-(dihydrolipoyl)lysine + Propanoyl-CoA. Propanoyl-CoA + Enzyme N6-(dihydrolipoyl)lysine <=> CoA + Enzyme N6-(S-propyldihydrolipoyl)lysine (R10998, EC 2.3.1.168). Catalysed by 2-oxoisovalerate dehydrogenase E2 component (dihydrolipoyl transacylase): RSal33209_2651, RSal33209_0548, RSal33209_0570.
Enzyme N6-(dihydrolipoyl)lysine => Enzyme N6-(lipoyl)lysine. Enzyme N6-(dihydrolipoyl)lysine + NAD+ <=> Enzyme N6-(lipoyl)lysine + NADH + H+ (R07618, EC 1.8.1.4). Catalysed by dihydrolipoyl dehydrogenase: RSal33209_2431.
Propanoate <=> Propanoyl phosphate. ATP + Propanoate <=> ADP + Propanoyl phosphate (R01353, EC 2.7.2.1). Catalysed by acetate kinase: RSal33209_2670.
beta-Alanine <=> 3-Oxopropanoate. beta-Alanine + 2-Oxoglutarate <=> 3-Oxopropanoate + L-Glutamate (R00908, EC 2.6.1.19). Catalysed by 4-aminobutyrate aminotransferase / (S)-3-amino-2-methylpropionate transaminase / 5-aminovalerate transaminase: RSal33209_2604.
Acetyl-CoA => Malonyl-CoA. ATP + Acetyl-CoA + HCO3- <=> ADP + Orthophosphate + Malonyl-CoA (R00742, EC 6.4.1.2). Catalysed by acetyl-CoA/propionyl-CoA/long-chain acyl-CoA carboxylase, biotin carboxylase, biotin carboxyl carrier protein: RSal33209_2957.
(S)-Methylmalonate semialdehyde => Propanoyl-CoA. (S)-Methylmalonate semialdehyde + CoA + NAD+ <=> Propanoyl-CoA + CO2 + NADH + H+ (R00935, EC 1.2.1.27). Catalysed by malonate-semialdehyde dehydrogenase (acetylating) / methylmalonate-semialdehyde dehydrogenase: RSal33209_1851, RSal33209_1803.
Succinate <=> Succinyl-CoA. ATP + Succinate + CoA <=> ADP + Orthophosphate + Succinyl-CoA (R00405, EC 6.2.1.5). Catalysed by succinyl-CoA synthetase alpha subunit: RSal33209_0353; succinyl-CoA synthetase beta subunit: RSal33209_0352.

Name of this pathway: Propanoate metabolism - Renibacterium salmoninarum
KEGG pathway rsa00640
Class: Metabolism > Carbohydrate metabolism

Modules complete in this genome
Methylcitrate cycle (M00982)
